# HELIX syndrome

Organism: Mus musculus
Source: Rat Genome Database disease ontology annotations
Evidence codes: ISO sequence orthology

A syndrome characterized by hypohidrosis, electrolyte imbalance, lacrimal gland dysfunction, ichthyosis, and xerostomia that has material basis in homozygous mutation in the CLDN10 gene on chromosome 13q32.

Genes annotated directly (1):
- Cldn10 (claudin 10): ISO from OMIM; ISO from ClinVar PMID:25741868

Identifier: DOID:0070746
Synonyms: HELIX; hypohidrosis, electrolyte imbalance, lacrimal gland dysfunction, ichthyosis, and xerostomia
Parent terms: is a autosomal recessive disease; is a trichothiodystrophy; is a syndrome; is a Water-Electrolyte Imbalance; is a Hyperhidrosis; is a Xerostomia
